# Styrene degradation - Dyadobacter endophyticus
KEGG pathway dend00643
Organism: Dyadobacter endophyticus (Prokaryotes > Bacteria > Bacteroidota > Dyadobacter)
Genes are placed on KEGG's reference pathway by orthology. The organism may not use every step.
Only part of this genome's gene assignments is listed here.
Class: Metabolism > Xenobiotics biodegradation and metabolism

Reactions
- Homogentisate => 4-Maleylacetoacetate. Homogentisate + Oxygen <=> 4-Maleylacetoacetate (R02519, EC 1.13.11.5). Catalysed by homogentisate 1,2-dioxygenase: ACN9ML_12800.
- 4-Fumarylacetoacetate => Fumarate + Acetoacetate. Acetoacetate + Fumarate <=> 4-Fumarylacetoacetate + H2O (R01364, EC 3.7.1.2). Catalysed by fumarylacetoacetase: fahA (ACN9ML_12815).
